EMBL GEMs Aureimonas jatrophae L7 484 KACC 16230 DSM 25025: Aromatic Compounds Degradation, B Ketoadipate pathway
Organism: Aureimonas jatrophae L7 484 KACC 16230 DSM 25025
8 reactions and 11 genes.
The model file names no subsystems; reactions are grouped by the subsystem or pathway that their identifiers have in BiGG, VMH, KEGG or MetaCyc, so a group may be only a fragment of its pathway.

reaction | equation | compartment | EC | gene rule | PMID
4 hydroxybenzoate NADPHoxygen oxidoreductase  3 hydroxylating | 4-Hydroxybenzoate + H+ + NADPH + O2 => H2O + NADP+ + 3,4-Dihydroxybenzoate | cytosol | 1.14.13.33 | WP_090670351.1 | -
Protocatechuate 3 4 dioxygenase | O2 + 3,4-Dihydroxybenzoate => 2 H+ + Cis,cis-Butadiene-1,2,4-tricarboxylate | cytosol | 1.13.11.3 | WP_090670377.1 and WP_090670380.1 | -
MUCCY kt | H+ + Cis,cis-Butadiene-1,2,4-tricarboxylate => 4-Carboxymuconolactone | cytosol | 5.5.1.2 | WP_090670382.1 | -
4CMLCL kt | H+ + 4-Carboxymuconolactone => CO2 + 5-Oxo-4,5-dihydrofuran-2-acetate | cytosol | 4.1.1.44 | WP_090671362.1 | -
3-oxoadipate enol-lactone hydrolase | H2O + 5-Oxo-4,5-dihydrofuran-2-acetate => H+ + 3-Oxoadipate | cytosol | 3.1.1.24 | WP_090670374.1 or WP_090672802.1 | -
3-oxoadipate CoA-transferase | Succinyl-CoA + 3-Oxoadipate => 3-Oxoadipyl-CoA + Succinate | cytosol | 2.8.3.6 | WP_090670388.1 and WP_090670391.1 | -
Dehydroshikimate dehydratase | 3-Dehydroshikimate => H2O + 3,4-Dihydroxybenzoate | cytosol | 4.2.1.118 | WP_090675635.1 | -
VanillinNAD oxidoreductase | H2O + NAD+ + Vanillin => 2 H+ + NADH + Vanillate | cytosol | 1.2.1.67 | WP_090670348.1 | -

Genes: WP_090670388.1, WP_090670391.1, WP_090671362.1, WP_090670351.1, WP_090675635.1, WP_090670382.1, WP_090670374.1, WP_090672802.1, WP_090670377.1, WP_090670380.1, WP_090670348.1